# Aminoacyl-tRNA biosynthesis - Cebidichthys violaceus (monkeyface prickleback)
KEGG pathway cve00970
Organism: Cebidichthys violaceus (monkeyface prickleback) (Eukaryotes > Animals > Fishes > other Teleostei)
Derived from the reference map by orthology, which does not show that the pathway is active here.
Class: Genetic Information Processing > Translation

Reactions:
  L-Tyrosine => L-Tyrosyl-tRNA(Tyr). ATP + L-Tyrosine + tRNA(Tyr) <=> AMP + Diphosphate + L-Tyrosyl-tRNA(Tyr) (R02918, EC 6.1.1.1). Catalysed by tyrosyl-tRNA synthetase: yars2 (137870653), yars1 (137887959).
  L-Alanine => L-Alanyl-tRNA. ATP + L-Alanine + tRNA(Ala) <=> AMP + Diphosphate + L-Alanyl-tRNA (R03038, EC 6.1.1.7). Catalysed by alanyl-tRNA synthetase: aars2 (137866700), aars1 (137881362).
  L-Arginine => L-Arginyl-tRNA(Arg). ATP + L-Arginine + tRNA(Arg) <=> AMP + Diphosphate + L-Arginyl-tRNA(Arg) (R03646, EC 6.1.1.19). Catalysed by arginyl-tRNA synthetase: rars2 (137870893), rars1 (137876833).
  L-Asparagine => L-Asparaginyl-tRNA(Asn). ATP + L-Asparagine + tRNA(Asn) <=> AMP + Diphosphate + L-Asparaginyl-tRNA(Asn) (R03648, EC 6.1.1.22). Catalysed by asparaginyl-tRNA synthetase: nars1 (137868944), nars2 (137882788).
  L-Asparaginyl-tRNA(Asn) => L-Aspartyl-tRNA(Asn). L-Asparaginyl-tRNA(Asn) + L-Glutamate + Orthophosphate + ADP <=> L-Aspartyl-tRNA(Asn) + L-Glutamine + ATP + H2O (R04212, EC 6.3.5.6). Catalysed by aspartyl-tRNA(Asn)/glutamyl-tRNA(Gln) amidotransferase subunit A: qrsl1 (137877885); aspartyl-tRNA(Asn)/glutamyl-tRNA(Gln) amidotransferase subunit B: gatb (137884965); aspartyl-tRNA(Asn)/glutamyl-tRNA(Gln) amidotransferase subunit C: gatc (137867226).
  L-Cysteine => L-Cysteinyl-tRNA(Cys). ATP + L-Cysteine + tRNA(Cys) <=> AMP + Diphosphate + L-Cysteinyl-tRNA(Cys) (R03650, EC 6.1.1.16). Catalysed by cysteinyl-tRNA synthetase: cars1 (137886362).
  L-Glutamine => Glutaminyl-tRNA. ATP + L-Glutamine + tRNA(Gln) <=> AMP + Diphosphate + Glutaminyl-tRNA (R03652, EC 6.1.1.18). Catalysed by glutaminyl-tRNA synthetase: qars1 (137886998).
  Glutaminyl-tRNA => L-Glutamyl-tRNA(Gln). Glutaminyl-tRNA + L-Glutamate + Orthophosphate + ADP <=> L-Glutamyl-tRNA(Gln) + L-Glutamine + ATP + H2O (R03905, EC 6.3.5.7). Catalysed by aspartyl-tRNA(Asn)/glutamyl-tRNA(Gln) amidotransferase subunit A: qrsl1; aspartyl-tRNA(Asn)/glutamyl-tRNA(Gln) amidotransferase subunit B: gatb; aspartyl-tRNA(Asn)/glutamyl-tRNA(Gln) amidotransferase subunit C: gatc.
  Glycine => Glycyl-tRNA(Gly). ATP + Glycine + tRNA(Gly) <=> AMP + Diphosphate + Glycyl-tRNA(Gly) (R03654, EC 6.1.1.14). Catalysed by glycyl-tRNA synthetase: 137888836, 137888841.
  L-Histidine => L-Histidyl-tRNA(His). ATP + L-Histidine + tRNA(His) <=> AMP + Diphosphate + L-Histidyl-tRNA(His) (R03655, EC 6.1.1.21). Catalysed by histidyl-tRNA synthetase: hars (137875140).
  L-Isoleucine => L-Isoleucyl-tRNA(Ile). ATP + L-Isoleucine + tRNA(Ile) <=> AMP + Diphosphate + L-Isoleucyl-tRNA(Ile) (R03656, EC 6.1.1.5). Catalysed by isoleucyl-tRNA synthetase: iars1 (137873863), iars2 (137877705).
  L-Leucine => L-Leucyl-tRNA. ATP + L-Leucine + tRNA(Leu) <=> AMP + Diphosphate + L-Leucyl-tRNA (R03657, EC 6.1.1.4). Catalysed by leucyl-tRNA synthetase: 137876288, lars2 (137891157).
  L-Lysine => L-Lysyl-tRNA. ATP + L-Lysine + tRNA(Lys) <=> AMP + Diphosphate + L-Lysyl-tRNA (R03658, EC 6.1.1.6). Catalysed by lysyl-tRNA synthetase, class II: kars1 (137887647).
  L-Methionine => L-Methionyl-tRNA. ATP + L-Methionine + tRNA(Met) <=> AMP + Diphosphate + L-Methionyl-tRNA (R03659, EC 6.1.1.10). Catalysed by methionyl-tRNA synthetase: mars1 (137873891), mars2 (137875683).
  L-Methionyl-tRNA + 10-Formyltetrahydrofolate <=> Tetrahydrofolate + N-Formylmethionyl-tRNA (R03940, EC 2.1.2.9). Catalysed by methionyl-tRNA formyltransferase: mtfmt (137872474).
  L-Phenylalanine => L-Phenylalanyl-tRNA(Phe). ATP + L-Phenylalanine + tRNA(Phe) <=> AMP + Diphosphate + L-Phenylalanyl-tRNA(Phe) (R03660, EC 6.1.1.20). Catalysed by phenylalanyl-tRNA synthetase alpha chain: farsa (137892125), fars2 (137892180); phenylalanyl-tRNA synthetase beta chain: farsb (137869121).
  L-Proline => L-Prolyl-tRNA(Pro). ATP + L-Proline + tRNA(Pro) <=> AMP + Diphosphate + L-Prolyl-tRNA(Pro) (R03661, EC 6.1.1.15). Catalysed by prolyl-tRNA synthetase: pars2 (137870143); bifunctional glutamyl/prolyl-tRNA synthetase: eprs1 (137887426).
  L-Serine => L-Seryl-tRNA(Ser). ATP + L-Serine + tRNA(Ser) <=> AMP + Diphosphate + L-Seryl-tRNA(Ser) (R03662, EC 6.1.1.11). Catalysed by seryl-tRNA synthetase: sars2 (137872667), sars1 (137889568).
  L-Threonine => L-Threonyl-tRNA(Thr). ATP + L-Threonine + tRNA(Thr) <=> AMP + Diphosphate + L-Threonyl-tRNA(Thr) (R03663, EC 6.1.1.3). Catalysed by threonyl-tRNA synthetase: tars3 (137887935).
  L-Tryptophan => L-Tryptophanyl-tRNA(Trp). ATP + L-Tryptophan + tRNA(Trp) <=> AMP + Diphosphate + L-Tryptophanyl-tRNA(Trp) (R03664, EC 6.1.1.2). Catalysed by tryptophanyl-tRNA synthetase: wars1 (137884618), wars2 (137890207).
  L-Valine => L-Valyl-tRNA(Val). ATP + L-Valine + tRNA(Val) <=> AMP + Diphosphate + L-Valyl-tRNA(Val) (R03665, EC 6.1.1.9). Catalysed by valyl-tRNA synthetase: vars2 (137872543), vars1 (137890914).
  L-Aspartate => L-Aspartyl-tRNA(Asp). tRNA(Asp) + L-Aspartate + ATP <=> L-Aspartyl-tRNA(Asp) + Diphosphate + AMP (R05577, EC 6.1.1.12). Catalysed by aspartyl-tRNA synthetase: dars2 (137865899); aspartyl-tRNA synthetase: dars1 (137892614).
  L-Glutamate => L-Glutamyl-tRNA(Glu). tRNA(Glu) + L-Glutamate + ATP <=> L-Glutamyl-tRNA(Glu) + Diphosphate + AMP (R05578, EC 6.1.1.17). Catalysed by glutamyl-tRNA synthetase: ears2 (137885442); bifunctional glutamyl/prolyl-tRNA synthetase: eprs1.
  L-Serine => L-Seryl-tRNA(Sec). ATP + L-Serine + tRNA(Sec) <=> AMP + Diphosphate + L-Seryl-tRNA(Sec) (R08218, EC 6.1.1.11). Catalysed by seryl-tRNA synthetase: sars2, sars1.
  L-Seryl-tRNA(Sec) => O-Phosphoseryl-tRNA(Sec). L-Seryl-tRNA(Sec) + ATP <=> O-Phosphoseryl-tRNA(Sec) + ADP (R08223, EC 2.7.1.164). Catalysed by O-phosphoseryl-tRNA(Sec) kinase: pstk (137892026).
  O-Phosphoseryl-tRNA(Sec) => L-Selenocysteinyl-tRNA(Sec). O-Phosphoseryl-tRNA(Sec) + Selenophosphoric acid + H2O <=> L-Selenocysteinyl-tRNA(Sec) + 2 Orthophosphate (R08224, EC 2.9.1.2). Catalysed by O-phospho-L-seryl-tRNASec:L-selenocysteinyl-tRNA synthase: sepsecs (137874624).
